A KEGG organism pathway
Organism: Mangrovivirga cuniculi (Prokaryotes > Bacteria > Bacteroidota > Mangrovivirga)
The steps and any description are KEGG's general ones. This genome's genes are matched to them by orthology.

[Interactions and regulation (reference wiring, genes placed by orthology)]
- Orthophosphate is linked to DCC35_00950 [phoR]/DCC35_03750 [phoR] (relation type not given).
- DCC35_00950 [phoR]/DCC35_03750 [phoR] activates DCC35_01320 [phoB1]/DCC35_03755 [phoB1]/DCC35_08955 [phoB1] by phosphorylation.
- DCC35_01320 [phoB1]/DCC35_03755 [phoB1]/DCC35_08955 [phoB1] induces expression of DCC35_07380 [ALP] and DCC35_00425 [phoD].
- The complex of DCC35_18950 [cheA] + DCC35_18970 [mcp] + DCC35_18965 [cheW] activates DCC35_18960 [cheY] and DCC35_06410 [cheB]/DCC35_18955 [cheB] by phosphorylation.
- DCC35_06410 [cheB]/DCC35_18955 [cheB] inhibits DCC35_18970 [mcp] by demethylation.
- DCC35_06415 [cheR]/DCC35_18940 [cheR] activates DCC35_18970 [mcp] by methylation.

[Genes]
- DCC35_00950: two-component sensor histidine kinase [K07636; EC 2.7.13.3]
- DCC35_03750: two-component sensor histidine kinase [K07636; EC 2.7.13.3]
- DCC35_01320: DNA-binding response regulator [K07658]
- DCC35_03755: DNA-binding response regulator [K07658]
- DCC35_08955: DNA-binding response regulator [K07658]
- DCC35_07380: alkaline phosphatase [K01077; EC 3.1.3.1]
- DCC35_00425: phosphodiesterase [K01113; EC 3.1.3.1]
- DCC35_12045: TolC family protein [K07796]
- DCC35_12040: efflux RND transporter periplasmic adaptor subunit [K07798]
- DCC35_12050: cation transporter [K07787]
- DCC35_14390: response regulator [K07668]
- DCC35_04035: chromosomal replication initiator protein DnaA [K02313]
- DCC35_10515: peptidase M15 [K08641; EC 3.4.13.22]
- DCC35_02090: hypothetical protein [K07684]
- DCC35_09780: glutamine synthetase type III [K01915; EC 6.3.1.2]
- DCC35_04130: sigma-54-dependent Fis family transcriptional regulator [K07713]
- DCC35_14445: sigma-54-dependent Fis family transcriptional regulator [K07713]
- DCC35_08800: short chain fatty acid transporter [K02106]
- DCC35_12380: acetyl-CoA C-acetyltransferase [K00626; EC 2.3.1.9]
- rpoN (DCC35_20525): RNA polymerase sigma-54 factor [K03092]
- DCC35_06415: chemotaxis protein CheR [K00575; EC 2.1.1.80]
- DCC35_18940: hypothetical protein [K00575; EC 2.1.1.80]
- DCC35_18970: hypothetical protein [K03406]
- DCC35_18965: chemotaxis protein CheW [K03408]
- DCC35_18950: chemotaxis protein CheA [K03407; EC 2.7.13.3]
- DCC35_18960: response regulator [K03413]
- DCC35_06410: chemotaxis protein CheB [K03412; EC 3.1.1.61, 3.5.1.44]
- DCC35_18955: chemotaxis response regulator protein-glutamate methylesterase [K03412; EC 3.1.1.61, 3.5.1.44]
- DCC35_00185: TRAP transporter substrate-binding protein DctP [K11688]
- DCC35_00180: TRAP transporter small permease [K11689]
- DCC35_02015: transcriptional regulator [K10914]
- DCC35_03905: Crp/Fnr family transcriptional regulator [K10914]
- DCC35_07800: cyclic nucleotide-binding domain-containing protein [K10914]
- DCC35_10580: glutaminase [K01425; EC 3.5.1.2]
- DCC35_18640: glutaminase [K01425; EC 3.5.1.2]
- DCC35_08085: cytochrome C oxidase Cbb3 [K15862; EC 7.1.1.9]
- DCC35_08095: cytochrome oxidase subunit III [K00406]
- DCC35_05030: TolC family protein [K12340]
- DCC35_14935: transporter [K12340]
- DCC35_15600: hypothetical protein [K12340]
- DCC35_14860: polysaccharide export protein [K01991]
- DCC35_19410: polysaccharide export protein EpsE [K01991]
- DCC35_14855: capsular biosynthesis protein [K16692; EC 2.7.10.3]
- DCC35_19405: tyrosine protein kinase [K16692; EC 2.7.10.3]
- DCC35_18025: UDP-N-acetylglucosamine 2-epimerase (non-hydrolyzing) [K01791; EC 5.1.3.14]
- DCC35_00235: pectin esterase [K01051; EC 3.1.1.11]
- DCC35_00260: pectin esterase [K01051; EC 3.1.1.11]
- DCC35_05320: glycosyl hydrolase family 5 [K01179; EC 3.2.1.4]
- DCC35_03330: hypothetical protein [K07165]
- DCC35_20455: hypothetical protein [K07165]

This pathway is Two-component system - Mangrovivirga cuniculi.
KEGG pathway fpf02020
Class: Environmental Information Processing > Signal transduction

Two-component signal transduction systems enable bacteria to sense, respond, and adapt to changes in their environment or in their intracellular state. Each two-component system consists of a sensor protein-histidine kinase (HK) and a response regulator (RR). In the prototypical two-component pathway, the sensor HK phosphorylates its own conserved His residue in response to a signal(s) in the environment. Subsequently, the phosphoryl group of HK is transferred onto a specific Asp residue on the RR. The activated RR can then effect changes in cellular physiology, often by regulating gene expression. Two-component pathways thus often enable cells to sense and respond to stimuli by inducing changes in transcription.
